# Protein translocation > nucleus > nucleocytoplasmic transport > karyopherin beta transport receptors > XPO5 transport karyopherin

Organism: Ostreococcus lucimarinus
Source: MapMan bin assignment (Mercator4 X4, Ensembl Plants 39)

Genes assigned to this bin (1):
- OSTLU_31015 (hypothetical protein)

Identifier: 23.5.1.2.12
Parent bin: Protein translocation > nucleus > nucleocytoplasmic transport > karyopherin beta transport receptors
